Propanoate metabolism in Haliea salexigens DSM 19537
Subsystem of EMBL GEMs Haliea salexigens DSM 19537, a genome-scale metabolic model of Haliea salexigens DSM 19537. It holds 3 reactions and 6 genes.
The model file names no subsystems; reactions are grouped by the subsystem or pathway that their identifiers have in BiGG, VMH, KEGG or MetaCyc, so a group may be only a fragment of its pathway.

reaction | equation | compartment | EC | gene rule | PMID
ACS2: Acetyl-CoA synthase (propionate) | ATP + CoA + Propionate (n-C3:0) => AMP + Propanoyl-CoA + Diphosphate | cytosol | 6.2.1.17 | G533_RS0119785 [WP_027951375_1] or G533_RS0111120 [WP_084638938_1] or WP_084638989.1 | -
PPCOAC: Propionyl-CoA carboxylase | ATP + Bicarbonate + Propanoyl-CoA => ADP + H+ + (S)-Methylmalonyl-CoA + Phosphate | cytosol | 6.4.1.3 | G533_RS0106080 [WP_027949194_1] or (G533_RS0100275 [WP_027948218_1] and WP_027948219.1) | -
MMTSAO: (S)-Methylmalonate semialdehyde:NAD+ oxidoreductase (CoA-propanoylating) | CoA + NAD+ + (S)-Methylmalonate semialdehyde => CO2 + NADH + Propanoyl-CoA | cytosol | 1.2.1.27 | - | -